L-arginine biosynthesis in Teredinibacter turnerae T7901

Class: Amino-acid biosynthesis. Proteins placed by automatic annotation (unreviewed entries).

Sub-pathway: N(2)-acetyl-L-ornithine from L-glutamate
Step 1 of 4: amino-acid N-acetyltransferase (EC 2.3.1.1). Genes: argA (TERTU_0377, C5BMB4)
  L-glutamate + acetyl-CoA = N-acetyl-L-glutamate + CoA + H(+) [RHEA:24292]
Step 1 of 4: amino-acid N-acetyltransferase (EC 2.3.1.1); glutamate N-acetyltransferase (EC 2.3.1.35). Genes: argJ (TERTU_3040, C5BP25)
  L-glutamate + acetyl-CoA = N-acetyl-L-glutamate + CoA + H(+) [RHEA:24292]
  N(2)-acetyl-L-ornithine + L-glutamate = N-acetyl-L-glutamate + L-ornithine [RHEA:15349]
Step 2 of 4: acetylglutamate kinase (EC 2.7.2.8). Genes: argB (TERTU_0187, C5BLG8)
  N-acetyl-L-glutamate + ATP = N-acetyl-L-glutamyl 5-phosphate + ADP [RHEA:14629]
Step 4 of 4: acetylornithine transaminase (EC 2.6.1.11). Genes: argD (TERTU_0734, C5BPC9)
  N(2)-acetyl-L-ornithine + 2-oxoglutarate = N-acetyl-L-glutamate 5-semialdehyde + L-glutamate [RHEA:18049]

Sub-pathway: carbamoyl phosphate from bicarbonate
Step 1 of 1: carbamoyl-phosphate synthase (glutamine-hydrolyzing) (EC 6.3.5.5); carbamoyl-phosphate synthase (ammonia) (EC 6.3.4.16). Genes: carB (TERTU_3292, C5BQ29)
  hydrogencarbonate + L-glutamine + 2 ATP + H2O = carbamoyl phosphate + L-glutamate + 2 ADP + phosphate + 2 H(+) [RHEA:18633]
  hydrogencarbonate + NH4(+) + 2 ATP = carbamoyl phosphate + 2 ADP + phosphate + 2 H(+) [RHEA:18029]

Sub-pathway: L-arginine from L-ornithine and carbamoyl phosphate
Step 2 of 3: argininosuccinate synthase (EC 6.3.4.5). Genes: argG (TERTU_2998, C5BNK2)
  L-citrulline + L-aspartate + ATP = 2-(N(omega)-L-arginino)succinate + AMP + diphosphate + H(+) [RHEA:10932]
Step 3 of 3: argininosuccinate lyase (EC 4.3.2.1). Genes: argH (TERTU_0193, C5BLH3)
  2-(N(omega)-L-arginino)succinate = fumarate + L-arginine [RHEA:24020]
